Protein glycosylation in Medicago sativa

Class: Protein modification. Proteins placed by automatic annotation (unreviewed entries).

Other members. Genes: Q5DTC7, Q5DTC8, Q5DTC9
